Lipoprotein biosynthesis (signal peptide cleavage) in Marinicauda pacifica

Class: Protein modification. Proteins placed by automatic annotation (unreviewed entries).

Other members. Genes: lspA (E5162_06835, A0A4S2HBM1)
